# Vesicle trafficking > multi-pathway trafficking regulation > clathrin coated vesicle (CCV) machinery > AP-4 vacuole cargo adaptor complex > small subunit sigma (AP4S)

Organism: Lotus japonicus
Source: MapMan bin assignment (MapMan store resource 543)

Genes assigned to this bin (2):
- lotjagi2g1v0228000
- lotjagi4g1v0443200

Identifier: 22.5.1.5.4
Parent bin: Vesicle trafficking > multi-pathway trafficking regulation > clathrin coated vesicle (CCV) machinery > AP-4 vacuole cargo adaptor complex
